# Lysine biosynthesis - Prevotella fusca
KEGG pathway pfus00300
Organism: Prevotella fusca (Prokaryotes > Bacteria > Bacteroidota > Prevotella)
Genes are placed on KEGG's reference pathway by orthology. The organism may not use every step.
Class: Metabolism > Amino acid metabolism

[Lysine biosynthesis, DAP dehydrogenase pathway, aspartate => lysine (module M00526, complete in this genome)]
1. L-Aspartate => 4-Phospho-L-aspartate. ATP + L-Aspartate <=> ADP + 4-Phospho-L-aspartate (R00480, EC 2.7.2.4). Catalysed by aspartate kinase: ADJ77_12890; bifunctional aspartokinase / homoserine dehydrogenase 1: ADJ77_08630.
2. 4-Phospho-L-aspartate => L-Aspartate 4-semialdehyde. L-Aspartate 4-semialdehyde + Orthophosphate + NADP+ <=> 4-Phospho-L-aspartate + NADPH + H+ (R02291, EC 1.2.1.11). Catalysed by aspartate-semialdehyde dehydrogenase: ADJ77_00485.
3. L-Aspartate 4-semialdehyde => (2S,4S)-4-Hydroxy-2,3,4,5-tetrahydrodipicolinate. L-Aspartate 4-semialdehyde + Pyruvate <=> (2S,4S)-4-Hydroxy-2,3,4,5-tetrahydrodipicolinate + H2O (R10147, EC 4.3.3.7). Catalysed by 4-hydroxy-tetrahydrodipicolinate synthase: ADJ77_09005.
4. (2S,4S)-4-Hydroxy-2,3,4,5-tetrahydrodipicolinate => 2,3,4,5-Tetrahydrodipicolinate. 2,3,4,5-Tetrahydrodipicolinate + NAD+ + H2O <=> (2S,4S)-4-Hydroxy-2,3,4,5-tetrahydrodipicolinate + NADH + H+ (R04198, EC 1.17.1.8). Catalysed by 4-hydroxy-tetrahydrodipicolinate reductase: ADJ77_06020. Alternatively: 2,3,4,5-Tetrahydrodipicolinate + NADP+ + H2O <=> (2S,4S)-4-Hydroxy-2,3,4,5-tetrahydrodipicolinate + NADPH + H+ (R04199, EC 1.17.1.8). Catalysed by 4-hydroxy-tetrahydrodipicolinate reductase: ADJ77_06020.
5. 2,3,4,5-Tetrahydrodipicolinate => L-2-Amino-6-oxoheptanedioate. L-2-Amino-6-oxoheptanedioate <=> 2,3,4,5-Tetrahydrodipicolinate + H2O (R04336). Non-enzymatic.
6. L-2-Amino-6-oxoheptanedioate <=> meso-2,6-Diaminoheptanedioate. meso-2,6-Diaminoheptanedioate + NADP+ + H2O <=> L-2-Amino-6-oxoheptanedioate + Ammonia + NADPH + H+ (R02755, EC 1.4.1.16). Catalysed by diaminopimelate dehydrogenase: ADJ77_00730.
7. meso-2,6-Diaminoheptanedioate => L-Lysine. meso-2,6-Diaminoheptanedioate <=> L-Lysine + CO2 (R00451, EC 4.1.1.20). Catalysed by diaminopimelate decarboxylase: ADJ77_12895.

[Further reactions]
- 2,3,4,5-Tetrahydrodipicolinate <=> LL-2,6-Diaminoheptanedioate. LL-2,6-Diaminoheptanedioate + 2-Oxoglutarate <=> 2,3,4,5-Tetrahydrodipicolinate + L-Glutamate + H2O (R07613, EC 2.6.1.83). Catalysed by LL-diaminopimelate aminotransferase: ADJ77_03720.
- meso-2,6-Diaminoheptanedioate => UDP-N-acetylmuramoyl-L-alanyl-gamma-D-glutamyl-meso-2,6-diaminopimelate. ATP + UDP-N-acetylmuramoyl-L-alanyl-D-glutamate + meso-2,6-Diaminoheptanedioate <=> ADP + Orthophosphate + UDP-N-acetylmuramoyl-L-alanyl-gamma-D-glutamyl-meso-2,6-diaminopimelate (R02788, EC 6.3.2.13). Catalysed by UDP-N-acetylmuramoyl-L-alanyl-D-glutamate--2,6-diaminopimelate ligase: ADJ77_05320.
- UDP-N-acetylmuramoyl-L-alanyl-gamma-D-glutamyl-meso-2,6-diaminopimelate => UDP-N-acetylmuramoyl-L-alanyl-D-glutamyl-6-carboxy-L-lysyl-D-alanyl-D-alanine. ATP + UDP-N-acetylmuramoyl-L-alanyl-gamma-D-glutamyl-meso-2,6-diaminopimelate + D-Alanyl-D-alanine <=> ADP + Orthophosphate + UDP-N-acetylmuramoyl-L-alanyl-D-glutamyl-6-carboxy-L-lysyl-D-alanyl-D-alanine (R04617, EC 6.3.2.10). Catalysed by Alr-MurF fusion protein: ADJ77_12990; UDP-N-acetylmuramoyl-tripeptide--D-alanyl-D-alanine ligase: ADJ77_00080.
- L-Homoserine <=> L-Aspartate 4-semialdehyde. L-Homoserine + NAD+ <=> L-Aspartate 4-semialdehyde + NADH + H+ (R01773, EC 1.1.1.3). Catalysed by bifunctional aspartokinase / homoserine dehydrogenase 1: ADJ77_08630.
- L-Homoserine <=> L-Aspartate 4-semialdehyde. L-Homoserine + NADP+ <=> L-Aspartate 4-semialdehyde + NADPH + H+ (R01775, EC 1.1.1.3). Catalysed by bifunctional aspartokinase / homoserine dehydrogenase 1: ADJ77_08630.

[Modules complete in this genome]
- Lysine biosynthesis, DAP dehydrogenase pathway, aspartate => lysine (M00526)
